Pinene, camphor and geraniol degradation - Allostella humosa
KEGG pathway shum00907
Organism: Allostella humosa (Prokaryotes > Bacteria > Alphaproteobacteria > Allostella)
Projected from a reference pathway through KEGG orthologs, so not all of it need apply to this organism.
Class: Metabolism > Metabolism of terpenoids and polyketides

Reactions
  3-Hydroxy-3-(4-methylpent-3-en-1-yl)glutaryl-CoA => 7-Methyl-3-oxo-6-octenoyl-CoA. 3-Hydroxy-3-(4-methylpent-3-en-1-yl)glutaryl-CoA <=> 7-Methyl-3-oxo-6-octenoyl-CoA + Acetate (R08090, EC 4.1.3.4). Catalysed by hydroxymethylglutaryl-CoA lyase: STHU_11100, hmgcL (STHU_23680), liuE (STHU_34480), STHU_44440.
  7-Methyl-3-oxo-6-octenoyl-CoA => 5-Methylhex-4-enoyl-CoA. 7-Methyl-3-oxo-6-octenoyl-CoA + CoA <=> 5-Methylhex-4-enoyl-CoA + Acetyl-CoA (R08091, EC 2.3.1.16). Catalysed by acetyl-CoA acyltransferase: STHU_19360.
  (2E)-5-Methylhexa-2,4-dienoyl-CoA => 3-Hydroxy-5-methylhex-4-enoyl-CoA. (2E)-5-Methylhexa-2,4-dienoyl-CoA + H2O <=> 3-Hydroxy-5-methylhex-4-enoyl-CoA (R08093, EC 4.2.1.17). Catalysed by enoyl-CoA hydratase: STHU_55550.
  5-Methyl-3-oxo-4-hexenoyl-CoA => 3-Methylcrotonyl-CoA. 5-Methyl-3-oxo-4-hexenoyl-CoA + CoA <=> 3-Methylcrotonyl-CoA + Acetyl-CoA (R08095, EC 2.3.1.16). Catalysed by acetyl-CoA acyltransferase: STHU_19360.
  cis-2-Methyl-5-isopropylhexa-2,5-dienoyl-CoA => 3-Hydroxy-2,6-dimethyl-5-methylene-heptanoyl-CoA. cis-2-Methyl-5-isopropylhexa-2,5-dienoyl-CoA + H2O <=> 3-Hydroxy-2,6-dimethyl-5-methylene-heptanoyl-CoA (R06411, EC 4.2.1.17). Catalysed by enoyl-CoA hydratase: STHU_55550.
  trans-2-Methyl-5-isopropylhexa-2,5-dienoyl-CoA => 3-Hydroxy-2,6-dimethyl-5-methylene-heptanoyl-CoA. trans-2-Methyl-5-isopropylhexa-2,5-dienoyl-CoA + H2O <=> 3-Hydroxy-2,6-dimethyl-5-methylene-heptanoyl-CoA (R06412, EC 4.2.1.17). Catalysed by enoyl-CoA hydratase: STHU_55550.
  Links (R)-(+)-Citronellal and Citronellate. (R)-(+)-Citronellal + NAD+ + H2O <=> Citronellate + NADH + H+ (R08087, EC 1.2.1.-). Catalysed by citronellol/citronellal dehydrogenase: STHU_19550.
  Links (S)-(-)-Citronellal and Citronellate. (S)-(-)-Citronellal + NAD+ + H2O <=> Citronellate + NADH + H+ (R08096, EC 1.2.1.-). Catalysed by citronellol/citronellal dehydrogenase: STHU_19550.
  Links beta-Citronellol and (R)-(+)-Citronellal. beta-Citronellol + NAD+ <=> (R)-(+)-Citronellal + NADH + H+ (R10125, EC 1.1.1.-). Catalysed by citronellol/citronellal dehydrogenase: STHU_19550.
  Links (-)-Citronellol and (S)-(-)-Citronellal. (-)-Citronellol + NAD+ <=> (S)-(-)-Citronellal + NADH + H+ (R10126, EC 1.1.1.-). Catalysed by citronellol/citronellal dehydrogenase: STHU_19550.
